Phospholipid biosynthesis in Ferrigenium kumadai An22

Genome GCF_018324385.1 (Betaproteobacteria); 6 of 8 orthologous groups present.

- PlsC, 1-acyl-sn-glycerol-3-phosphate acyltransferase (COG0204; EC 2.3.1.51): FGKAn22_RS03635 (WP_212786625.1, 280 aa), FGKAn22_RS09320 (WP_246487381.1, 948 aa), FGKAn22_RS10135 (WP_212785524.1, 235 aa)
- CdsA, CDP-diglyceride synthetase (COG0575; EC 2.7.7.41): FGKAn22_RS06100 (WP_212787075.1, 276 aa)
- Cls, Phosphatidylserine/phosphatidylglycerophosphate/cardiolipin synthase (COG1502; EC 2.7.8.8): FGKAn22_RS02795 (WP_212786469.1, 386 aa)
- Psd, Phosphatidylserine decarboxylase (COG0688; EC 4.1.1.65): FGKAn22_RS08730 (WP_212785267.1, 215 aa)
- PgsA, Phosphatidylglycerophosphate synthase (COG0558; EC 2.7.8.5): FGKAn22_RS06405 (WP_212784804.1, 190 aa)
- PgpA, Phosphatidylglycerophosphatase A (COG1267; EC 3.1.3.27): FGKAn22_RS09805 (WP_212785463.1, 167 aa)
Not found in this genome: PlsB (COG2937), PgpB (COG0671)
